EMBL GEMs Ilyobacter polytropus DSM 2926: Pyruvate metabolism
Organism: Ilyobacter polytropus DSM 2926
11 reactions and 19 genes.
The model file names no subsystems; reactions are grouped by the subsystem or pathway that their identifiers have in BiGG, VMH, KEGG or MetaCyc, so a group may be only a fragment of its pathway.

reaction | equation | compartment | EC | gene rule | PMID
Acetate kinase | Acetate + ATP <=> Acetyl phosphate + ADP | cytosol | 2.7.2.15 | WP_013387000.1 | -
Phosphotransacetylase | Acetyl-CoA + Phosphate <=> Acetyl phosphate + CoA | cytosol | 2.3.1.8 | WP_013386999.1 | -
Aldose reductase (acetol) | Acetol + H+ + NADPH => (S)-Propane-1,2-diol + NADP+ | cytosol | - | WP_013389013.1 | -
D-lactate dehydrogenase | D-Lactate + NAD+ <=> H+ + NADH + Pyruvate | cytosol | 1.1.1.28 | WP_013388124.1 or WP_013388528.1 | -
Pyruvate formate lyase | CoA + Pyruvate => Acetyl-CoA + Formate | cytosol | 2.3.1.54 | WP_013386612.1 or WP_013388603.1 or (WP_013386513.1 and WP_013386521.1) or (WP_013386612.1 and WP_013386613.1) | -
Acetaldehyde dehydrogenase (acetylating) | Acetaldehyde + CoA + NAD+ <=> Acetyl-CoA + H+ + NADH | cytosol | 1.2.1.10 | WP_013387678.1 or WP_013389013.1 | -
Acetaldehyde dehydrogenase | Acetyl-CoA + 2 H+ + 2 NADH => CoA + Ethanol + 2 NAD+ | cytosol | - | WP_013389013.1 | -
Alcohol dehydrogenase (ethanol) | Ethanol + NAD+ <=> Acetaldehyde + H+ + NADH | cytosol | 1.1.1.71 | WP_013386516.1 or WP_013386811.1 or WP_013386929.1 or WP_013386962.1 or WP_013387678.1 or WP_013388764.1 or WP_013388920.1 | -
Alcohol dehydrogenase  reverse rxn  acetaldehyde   ethanol | Acetaldehyde + H+ + NADH => Ethanol + NAD+ | cytosol | 1.1.1.71 | WP_013386811.1 or WP_013386929.1 or WP_013388920.1 or WP_013389013.1 | -
Succinyl-CoA:acetate CoA transferase | Acetate + Succinyl-CoA <=> Acetyl-CoA + Succinate | cytosol | 2.8.3.18 | WP_013389139.1 | -
Oxaloacetate decarboxylase | H+ + Oxaloacetate => CO2 + Pyruvate | cytosol | 4.1.1.3 | WP_013387282.1 | -